A KEGG organism pathway
Organism: Methylobacterium fujisawaense (Prokaryotes > Bacteria > Alphaproteobacteria > Methylobacterium)
Derived from the reference map by orthology, which does not show that the pathway is active here.
Only part of this genome's gene assignments is listed here.

Reactions
* L-Alanine <=> D-Alanine (R00401, EC 5.1.1.1). Catalysed by alanine racemase: alr (ABC766_14645), alr (ABC766_19890).
* D-Glutamine => D-Glutamate. D-Glutamine + H2O <=> D-Glutamate + Ammonia (R01579, EC 3.5.1.2). Catalysed by phosphoribosylformylglycinamidine synthase subunit PurQ / glutaminase: purQ (ABC766_17205).
* D-Glutamate => UDP-N-acetylmuramoyl-L-alanyl-D-glutamate. ATP + UDP-N-acetylmuramoyl-L-alanine + D-Glutamate <=> ADP + Orthophosphate + UDP-N-acetylmuramoyl-L-alanyl-D-glutamate (R02783, EC 6.3.2.9). Catalysed by UDP-N-acetylmuramoylalanine--D-glutamate ligase: murD (ABC766_28015).
* D-Glutamate => N-Acetyl-D-glutamate. D-Glutamate + Acetyl-CoA <=> N-Acetyl-D-glutamate + CoA (R13096, EC 2.3.1.-). Catalysed by D-glutamate N-acetyltransferase: dgcN (ABC766_15215).
* N-Acetyl-D-glutamate <=> N-Acetyl-L-glutamate (R13097, EC 5.1.1.25). Catalysed by L-Ala-D/L-Glu epimerase / N-acetyl-D-glutamate racemase: dgcA (ABC766_15210).
* L-Glutamate <=> D-Glutamate (R00260, EC 5.1.1.3). Catalysed by glutamate racemase: murI (ABC766_05170).
* LL-2,6-Diaminoheptanedioate <=> meso-2,6-Diaminoheptanedioate (R02735, EC 5.1.1.7). Catalysed by diaminopimelate epimerase: dapF (ABC766_12760).
* meso-2,6-Diaminoheptanedioate => L-Lysine. meso-2,6-Diaminoheptanedioate <=> L-Lysine + CO2 (R00451, EC 4.1.1.20). Catalysed by diaminopimelate decarboxylase: lysA (ABC766_18885).

The pathway described above: D-Amino acid metabolism - Methylobacterium fujisawaense
KEGG pathway mfuj00470
Class: Metabolism > Metabolism of other amino acids
